Tmem192
Organism: Mus musculus (translated from human by orthology)
Identifier: Q9CXT7
Protein name: Transmembrane protein 192

Regulation collected from pathway and interaction resources:
1. Atm (Serine-protein kinase ATM) acts on Tmem192 [SPIKE; PMID 17525332]
2. Myc (Myc proto-oncogene protein) activates Tmem192 [SPIKE; PMID 17093053]
3. E2f4 (Transcription factor E2F4) regulates transcription of Tmem192 [HTRIdb; PMID 17531812]
4. Foxp3 (Forkhead box protein P3) regulates transcription of Tmem192 [HTRIdb; PMID 20554955]